Thiamine diphosphate biosynthesis in Cryomorpha ignava

Class: Cofactor biosynthesis. Proteins placed by automatic annotation (unreviewed entries).

Sub-pathway: thiamine diphosphate from thiamine phosphate
Step 1 of 1: thiamine-phosphate kinase (EC 2.7.4.16). Genes: thiL (G3O08_16530, A0A7K3WU81)
  thiamine phosphate + ATP = thiamine diphosphate + ADP [RHEA:15913]
